MapMan bin: Cellular respiration > oxidative phosphorylation > alternative NAD(P)H dehydrogenase activities > alternative oxidase (AOx)
Species: Zea mays
Database: MapMan bin assignment (MapMan store resource 537)
Identifier: 2.4.2.2
Parent bin: Cellular respiration > oxidative phosphorylation > alternative NAD(P)H dehydrogenase activities

Genes assigned to this bin (4):
- LOC100281353 (uncharacterized LOC100281353)
- LOC542073 (alternative oxidase AOX1 precursor)
- LOC542074 (alternative oxidase 1)
- LOC542676 (alternative oxidase AOX3 precursor)
